Phenylalanine, tyrosine and tryptophan biosynthesis - Helicobacter pylori 26695
KEGG pathway heo00400
Organism: Helicobacter pylori 26695 (Prokaryotes > Bacteria > Campylobacterota > Helicobacter)
Genes are placed on KEGG's reference pathway by orthology. The organism may not use every step.
Class: Metabolism > Amino acid metabolism

[Shikimate pathway, phosphoenolpyruvate + erythrose-4P => chorismate (module M00022, complete in this genome)]
Step 1: Phosphoenolpyruvate + D-Erythrose 4-phosphate => 2-Dehydro-3-deoxy-D-arabino-heptonate 7-phosphate. Phosphoenolpyruvate + D-Erythrose 4-phosphate + H2O <=> 2-Dehydro-3-deoxy-D-arabino-heptonate 7-phosphate + Orthophosphate (R01826, EC 2.5.1.54). Catalysed by 3-deoxy-7-phosphoheptulonate synthase: C694_00660.
Step 2: 2-Dehydro-3-deoxy-D-arabino-heptonate 7-phosphate => 3-Dehydroquinate. 2-Dehydro-3-deoxy-D-arabino-heptonate 7-phosphate <=> 3-Dehydroquinate + Orthophosphate (R03083, EC 4.2.3.4). Catalysed by 3-dehydroquinate synthase: aroB (C694_01430).
Step 3: 3-Dehydroquinate <=> 3-Dehydroshikimate. 3-Dehydroquinate <=> 3-Dehydroshikimate + H2O (R03084, EC 4.2.1.10). Catalysed by 3-dehydroquinate dehydratase II: C694_05370.
Step 4: 3-Dehydroshikimate <=> Shikimate. Shikimate + NADP+ <=> 3-Dehydroshikimate + NADPH + H+ (R02413, EC 1.1.1.25). Catalysed by shikimate dehydrogenase: aroE (C694_06455).
Step 5: Shikimate => Shikimate 3-phosphate. ATP + Shikimate <=> ADP + Shikimate 3-phosphate (R02412, EC 2.7.1.71). Catalysed by shikimate kinase: aroK (C694_00785).
Step 6: Shikimate 3-phosphate <=> 5-O-(1-Carboxyvinyl)-3-phosphoshikimate. Phosphoenolpyruvate + Shikimate 3-phosphate <=> Orthophosphate + 5-O-(1-Carboxyvinyl)-3-phosphoshikimate (R03460, EC 2.5.1.19). Catalysed by 3-phosphoshikimate 1-carboxyvinyltransferase: C694_02035.
Step 7: 5-O-(1-Carboxyvinyl)-3-phosphoshikimate => Chorismate. 5-O-(1-Carboxyvinyl)-3-phosphoshikimate <=> Chorismate + Orthophosphate (R01714, EC 4.2.3.5). Catalysed by chorismate synthase: C694_03430.

[Tryptophan biosynthesis, chorismate => tryptophan (module M00023, complete in this genome)]
Step 1: Chorismate => Anthranilate. Chorismate + Ammonia <=> Anthranilate + Pyruvate + H2O (R00985, EC 4.1.3.27). Catalysed by anthranilate synthase component I: C694_06625; anthranilate synthase component II: C694_06620. Alternatively: Chorismate + L-Glutamine <=> Anthranilate + Pyruvate + L-Glutamate (R00986, EC 4.1.3.27). Catalysed by anthranilate synthase component I: C694_06625; anthranilate synthase component II: C694_06620.
Step 2: Anthranilate <=> N-(5-Phospho-D-ribosyl)anthranilate. N-(5-Phospho-D-ribosyl)anthranilate + Diphosphate <=> Anthranilate + 5-Phospho-alpha-D-ribose 1-diphosphate (R01073, EC 2.4.2.18). Catalysed by anthranilate phosphoribosyltransferase: trpD (C694_06615).
Step 3: N-(5-Phospho-D-ribosyl)anthranilate <=> 1-(2-Carboxyphenylamino)-1-deoxy-D-ribulose 5-phosphate (R03509, EC 5.3.1.24). Catalysed by indole-3-glycerol phosphate synthase / phosphoribosylanthranilate isomerase: C694_06610.
Step 4: 1-(2-Carboxyphenylamino)-1-deoxy-D-ribulose 5-phosphate <=> Indoleglycerol phosphate. 1-(2-Carboxyphenylamino)-1-deoxy-D-ribulose 5-phosphate <=> Indoleglycerol phosphate + CO2 + H2O (R03508, EC 4.1.1.48). Catalysed by indole-3-glycerol phosphate synthase: C694_01395; indole-3-glycerol phosphate synthase / phosphoribosylanthranilate isomerase: C694_06610.
Step 5: Indoleglycerol phosphate <=> L-Tryptophan. L-Serine + Indoleglycerol phosphate <=> L-Tryptophan + D-Glyceraldehyde 3-phosphate + H2O (R02722, EC 4.2.1.20). Catalysed by tryptophan synthase alpha chain: trpA (C694_06600); tryptophan synthase beta chain: C694_06605.

[Tyrosine biosynthesis, chorismate => HPP => tyrosine (module M00025, partly present)]
Step 1: Chorismate <=> Prephenate (R01715, EC 5.4.99.5). Catalysed by chorismate mutase: C694_01470.
Step 2: Prephenate <=> 3-(4-Hydroxyphenyl)pyruvate. Prephenate + NAD+ <=> 3-(4-Hydroxyphenyl)pyruvate + CO2 + NADH + H+ (R01728, EC 1.3.1.12). Catalysed by prephenate dehydrogenase: C694_07125.
Step 3: 3-(4-Hydroxyphenyl)pyruvate <=> L-Tyrosine. L-Tyrosine + 2-Oxoglutarate <=> 3-(4-Hydroxyphenyl)pyruvate + L-Glutamate (R00734, EC 2.6.1.1). Catalysed by aspartate aminotransferase: C694_03475.

[Further reactions]
* Phenylpyruvate <=> L-Phenylalanine. L-Phenylalanine + 2-Oxoglutarate <=> Phenylpyruvate + L-Glutamate (R00694, EC 2.6.1.1). Catalysed by aspartate aminotransferase: C694_03475.
* Indoleglycerol phosphate <=> Indole. Indoleglycerol phosphate <=> Indole + D-Glyceraldehyde 3-phosphate (R02340, EC 4.2.1.20). Catalysed by tryptophan synthase alpha chain: trpA; tryptophan synthase beta chain: C694_06605.
* Indole => L-Tryptophan. L-Serine + Indole <=> L-Tryptophan + H2O (R00674, EC 4.2.1.20). Catalysed by tryptophan synthase alpha chain: trpA; tryptophan synthase beta chain: C694_06605.

[Modules complete in this genome]
* Shikimate pathway, phosphoenolpyruvate + erythrose-4P => chorismate (M00022)
* Tryptophan biosynthesis, chorismate => tryptophan (M00023)
